Organism: Micromonas commoda
Source: MapMan bin assignment (PLAZA 5.0)

Genes assigned to this bin (1):
- MCO01G308

MapMan bin: Protein homeostasis > ubiquitin-proteasome system > 26S proteasome > 19S regulatory particle > ATPase components > regulatory component RPT1
Identifier: 19.2.5.2.1.1
Parent bin: Protein homeostasis > ubiquitin-proteasome system > 26S proteasome > 19S regulatory particle > ATPase components
